MapMan bin: Vesicle trafficking > endocytic trafficking > ESCRT-mediated sorting > ESCRT-I complex
Species: Glycine max
Database: MapMan bin assignment (PLAZA 5.0)
Identifier: 22.4.1.1
Parent bin: Vesicle trafficking > endocytic trafficking > ESCRT-mediated sorting
Child terms with annotated genes: Vesicle trafficking > endocytic trafficking > ESCRT-mediated sorting > ESCRT-I complex > component VPS23 (2); Vesicle trafficking > endocytic trafficking > ESCRT-mediated sorting > ESCRT-I complex > component VPS28 (2); Vesicle trafficking > endocytic trafficking > ESCRT-mediated sorting > ESCRT-I complex > component VPS37 (5); Vesicle trafficking > endocytic trafficking > ESCRT-mediated sorting > ESCRT-I complex > auxiliary VPS23-interacting component SH3P2 (4)

Vesicle trafficking > endocytic trafficking > ESCRT-mediated sorting > ESCRT-I complex > component VPS23 (2):
LOC100798165, LOC100778834

Vesicle trafficking > endocytic trafficking > ESCRT-mediated sorting > ESCRT-I complex > component VPS28 (2):
LOC100814037, LOC100500366

Vesicle trafficking > endocytic trafficking > ESCRT-mediated sorting > ESCRT-I complex > component VPS37 (5):
LOC100797771, LOC100818793, LOC100305851, LOC100801006, LOC100779019

Vesicle trafficking > endocytic trafficking > ESCRT-mediated sorting > ESCRT-I complex > auxiliary VPS23-interacting component SH3P2 (4):
LOC100777051 LOC100783004 LOC100791309 LOC100810746
